Organism: Acinetobacter baumannii. Proteins placed by automatic annotation (unreviewed entries).

Member: 6-carboxytetrahydropterin synthase (EC 4.1.2.50). Genes: A7M90_11685 (A0A081GYS3), ABUW_2248 (A0A0D5YJJ9)
  7,8-dihydroneopterin 3'-triphosphate + H2O = 6-carboxy-5,6,7,8-tetrahydropterin + triphosphate + acetaldehyde + 2 H(+) [RHEA:27966]
Member: 7-carboxy-7-deazaguanine synthase (EC 4.3.99.3). Genes: queE (ABR2091_2780, Q5DL44)
  6-carboxy-5,6,7,8-tetrahydropterin + H(+) = 7-carboxy-7-carbaguanine + NH4(+) [RHEA:27974]
Member: 7-cyano-7-deazaguanine synthase (EC 6.3.4.20). Genes: queC (ABUW_1012, V5VAE8)
  7-carboxy-7-carbaguanine + NH4(+) + 2 ATP = 7-cyano-7-carbaguanine + 2 AMP + 2 diphosphate + 2 H(+) [RHEA:27982]
Other members. Genes: queE (ABUW_1013, A0A0D5YEN5)

Pathway: 7-cyano-7-deazaguanine biosynthesis (purine metabolism) in Acinetobacter baumannii.
